MapMan bin: Solute transport > carrier-mediated transport > ZIP family > metal cation transporter (ZIP)
Species: Oropetium thomaeum
Database: MapMan bin assignment (PLAZA 5.0)
Identifier: 24.2.11.1
Parent bin: Solute transport > carrier-mediated transport > ZIP family

Genes assigned to this bin (11):
Ot_Chr5_g03188, Ot_Chr5_gn36095, Ot_Chr4_g08242, Ot_Chr2_gn32894, Ot_Chr5_g03045, Ot_Chr5_g03304, Ot_Chr9_g13987, Ot_Chr3_g10069, Ot_Chr4_gn34892, Ot_Chr7_g26438, Ot_Chr6_g01669
